Organism: Gossypium armourianum. Proteins placed by automatic annotation (unreviewed entries).

Member: beta-ketoacyl-[acyl-carrier-protein] synthase III (EC 2.3.1.180). Genes: Goarm_015151 (A0A7J9J8A1)
  malonyl-[ACP] + acetyl-CoA + H(+) = 3-oxobutanoyl-[ACP] + CO2 + CoA [RHEA:12080]
Member: very-long-chain 3-oxoacyl-CoA synthase (EC 2.3.1.199). Genes: Goarm_018382 (A0A7J9IHB9), Goarm_020655 (A0A7J9IQ40), Goarm_012195 (A0A7J9IZ38), Goarm_012832 (A0A7J9J1X4), Goarm_013410 (A0A7J9J2Y2), Goarm_013709 (A0A7J9J413), Goarm_014228 (A0A7J9J5P7), Goarm_015347 (A0A7J9J912), Goarm_015566 (A0A7J9J9M4), Goarm_006686 (A0A7J9JIS8), Goarm_007897 (A0A7J9JN96), Goarm_008426 (A0A7J9JPV6), Goarm_009118 (A0A7J9JS24), Goarm_004590 (A0A7J9JX94), Goarm_004778 (A0A7J9JXU0), Goarm_003623 (A0A7J9K496), Goarm_001989 (A0A7J9K6V8)
  a very-long-chain acyl-CoA + malonyl-CoA + H(+) = a very-long-chain 3-oxoacyl-CoA + CO2 + CoA [RHEA:32727]
Member: very-long-chain (3R)-3-hydroxyacyl-CoA dehydratase (EC 4.2.1.134). Genes: Goarm_021869 (A0A7J9IT00), Goarm_017029 (A0A7J9JEE6)
  a very-long-chain (3R)-3-hydroxyacyl-CoA = a very-long-chain (2E)-enoyl-CoA + H2O [RHEA:45812]
Other members. Genes: Goarm_022043 (A0A7J9IV41), Goarm_013910 (A0A7J9J774), Goarm_005042 (A0A7J9JYR2), Goarm_000063 (A0A7J9KFE6)

Pathway: fatty acid biosynthesis (lipid metabolism) in Gossypium armourianum.
